L-homocysteine biosynthesis in Dictyoglomus thermophilum H-6-12

Class: Amino-acid biosynthesis. Proteins placed by automatic annotation (unreviewed entries).

Sub-pathway: L-homocysteine from S-adenosyl-L-homocysteine
Step 1 of 1: adenosylhomocysteinase (EC 3.13.2.1). Genes: ahcY (DICTH_0755, B5YDL3)
  S-adenosyl-L-homocysteine + H2O = L-homocysteine + adenosine [RHEA:21708]
